# CRP
Organism: Bos taurus

Receptors in cell-cell communication lists:
1. FCAR: listed by ConnectomeDB2025; inferred from the human pair; PMID 33790888
2. FCGR1A: listed by ConnectomeDB2025; inferred from the human pair; PMID 18412163, 33790888
3. FCGR2A: listed by ConnectomeDB2025; inferred from the human pair; PMID 33790888, 27207525
4. FCGR2B: listed by ConnectomeDB2025; inferred from the human pair; PMID 33790888
5. FCGR3A (Low affinity immunoglobulin gamma Fc region receptor III-A): listed by ConnectomeDB2025; inferred from the human pair; PMID 33790888
6. OLR1 (Oxidized low-density lipoprotein receptor 1): listed by ConnectomeDB2025; inferred from the human pair; PMID 21821723